UMP biosynthesis via salvage pathway in Bipolaris maydis ATCC 48331

Class: Pyrimidine metabolism. Proteins placed by automatic annotation (unreviewed entries).

Sub-pathway: UMP from uridine
Step 1 of 1: uridine/cytidine kinase (EC 2.7.1.48). Genes: COCC4DRAFT_29359 (N4XFW6)
  uridine + ATP = UMP + ADP + H(+) [RHEA:16825]
  cytidine + ATP = CMP + ADP + H(+) [RHEA:24674]
